Protein biosynthesis > organelle machinery > peptide deformylation > formylmethionine deformylase (PDF)
Saccharum spontaneum, MapMan bin assignment (PLAZA 5.0)

Identifier: 17.7.6.1
Parent bin: Protein biosynthesis > organelle machinery > peptide deformylation

Genes assigned to this bin (4):
Sspon.03G0010470-1A, Sspon.03G0010470-2B, Sspon.03G0010470-3C, Sspon.03G0010470-4D
